Carbohydrates and related molecules in Rubinisphaera brasiliensis DSM 5305
Subsystem of EMBL GEMs Rubinisphaera brasiliensis DSM 5305, a genome-scale metabolic model of Rubinisphaera brasiliensis DSM 5305. It holds 6 reactions and 2 genes.
The model file names no subsystems; reactions are grouped by the subsystem or pathway that their identifiers have in BiGG, VMH, KEGG or MetaCyc, so a group may be only a fragment of its pathway.

1. Aldehyde dehydrogenase  propanal  NAD
   H2O + NAD+ + Propanal -> 2 H+ + NADH + Propionate (n-C3:0)  (cytosol)
   Genes: WP_013628490.1

2. Aldehyde dehydrogenase  aminoacetaldehyde  NAD
   H2O + NAD+ + Aminoacetaldehyde -> Glycine + H+ + NADH  (cytosol)
   Genes: WP_013628490.1

3. Aldehyde dehydrogenase  hexanal  NAD, EC 1.2.1.3, 1.2.1.36, 1.2.1.48
   H2O + NAD+ + Hexanal -> 2 H+ + Hexanoate (n-C6:0) + NADH  (cytosol)
   Genes: WP_013628490.1

4. Glyoxalate carboligase, EC 4.1.1.47
   2 Glyoxylate + H+ -> CO2 + 2 Hydroxy 3 oxopropanoate  (cytosol)

5. 2 hydroxy 3 oxopropionate reductase  NAD, EC 1.1.1, 1.1.1.60
   (R)-Glycerate + NAD+ <-> H+ + NADH + 2 Hydroxy 3 oxopropanoate  (cytosol)
   Genes: WP_013628735.1

6. Methyl cis aconitase
   2-Methylcitrate <-> Methylisocitrate  (cytosol)

Genes: WP_013628490.1, WP_013628735.1